L-serine biosynthesis in Aureibaculum marinum

Class: Amino-acid biosynthesis. Proteins placed by automatic annotation (unreviewed entries).

Sub-pathway: L-serine from 3-phospho-D-glycerate
Step 2 of 3: phosphoserine transaminase (EC 2.6.1.52). Genes: serC (EGM88_13770, A0A3N4NFE1)
  O-phospho-L-serine + 2-oxoglutarate = 3-phosphooxypyruvate + L-glutamate [RHEA:14329]
  4-(phosphooxy)-L-threonine + 2-oxoglutarate = (R)-3-hydroxy-2-oxo-4-phosphooxybutanoate + L-glutamate [RHEA:16573]
